Acetoin degradation in Solihabitans fulvus

Class: Ketone degradation. Proteins placed by automatic annotation (unreviewed entries).

Other members. Genes: F0L68_29385 (A0A5B2WWR5)
